# BC1L2
Organism: Oryza sativa Japonica Group
Protein name: COBRA-like protein 2

Ligands in cell-cell communication lists:
1. Os06g0104300: listed by PlantPhoneDB; from orthologs
2. Os09g0494200: listed by PlantPhoneDB; from orthologs